UDP-alpha-D-glucuronate biosynthesis in Dictyoglomus turgidum DSM 6724

Class: Nucleotide-sugar biosynthesis. Proteins placed by automatic annotation (unreviewed entries).

Sub-pathway: UDP-alpha-D-glucuronate from UDP-alpha-D-glucose
Step 1 of 1: UDP-glucose 6-dehydrogenase (EC 1.1.1.22). Genes: Dtur_0718 (B8DZS0)
  UDP-alpha-D-glucose + 2 NAD(+) + H2O = UDP-alpha-D-glucuronate + 2 NADH + 3 H(+) [RHEA:23596]
